Organism: Gossypium hirsutum
Source: MapMan bin assignment (PLAZA 5.0)

Genes assigned to this bin (3):
- Gohir.D01G221700
- Gohir.D04G099801
- Gohir.A01G231600

MapMan bin: Protein modification > ADP-ribosylation > poly(ADP-ribose) glycohydrolase (PARG)
Identifier: 18.5.2
Parent bin: Protein modification > ADP-ribosylation
